A KEGG organism pathway
Organism: Lysinibacillus pakistanensis (Prokaryotes > Bacteria > Bacilli > Lysinibacillus)
Genes are placed on KEGG's reference pathway by orthology. The organism may not use every step.

[Reactions]
- D-Glucose 1-phosphate => dTDP-glucose. dTTP + D-Glucose 1-phosphate <=> Diphosphate + dTDP-glucose (R02328, EC 2.7.7.24). Catalysed by glucose-1-phosphate thymidylyltransferase: GDS87_03450.
- dTDP-4-dehydro-beta-L-rhamnose => dTDP-L-rhamnose. dTDP-L-rhamnose + NADP+ <=> dTDP-4-dehydro-beta-L-rhamnose + NADPH + H+ (R02777, EC 1.1.1.133). Catalysed by dTDP-4-dehydrorhamnose reductase: GDS87_03475, GDS87_14810.

The pathway described above: Polyketide sugar unit biosynthesis - Lysinibacillus pakistanensis
KEGG pathway lpak00523
Class: Metabolism > Metabolism of terpenoids and polyketides
